Organism: Paenibacillus sabinae T27. Proteins placed by automatic annotation (unreviewed entries).

Member: phosphate propanoyltransferase (EC 2.3.1.222). Genes: PSAB_14370 (X5A042)
  propanoyl-CoA + phosphate = propanoyl phosphate + CoA [RHEA:28046]

Pathway: 1,2-propanediol degradation (polyol metabolism) in Paenibacillus sabinae T27.
